Path2Models BMID000000140419: genome-scale metabolic model of Phaeodactylum tricornutum (strain CCAP 1055/1)
Generated automatically from KEGG and MetaCyc with the SuBliMinaL Toolbox for the Path2Models project (PMID 24180668). The file also holds 1062 placeholder transport steps without genes, one for each metabolite, which are not listed.

The model has 997 reactions, 2066 metabolites and 637 genes. Metabolites by compartment: intracellular 1017, extracellular 1016, biomass 33.
The model assigns no subsystems; reactions are grouped by the KEGG pathway of their KEGG reaction, so a group may be only a fragment of its pathway. Arrows are two-way because the pipeline did not curate directions.

Subsystems (reactions, genes):
- Purine metabolism: 76, 81
- Fatty acid biosynthesis: 44, 18
- Arginine and proline metabolism: 39, 35
- Glycolysis / Gluconeogenesis: 38, 63
- Cysteine and methionine metabolism: 37, 22
- Pyrimidine metabolism: 35, 57
- Valine, leucine and isoleucine degradation: 34, 37
- Pyruvate metabolism: 32, 44
- Fatty acid degradation: 32, 19
- Fatty acid elongation: 31, 19
- Porphyrin and chlorophyll metabolism: 28, 28
- Folate biosynthesis: 27, 14
- Tyrosine metabolism: 26, 11
- Terpenoid backbone biosynthesis: 25, 24
- Alanine, aspartate and glutamate metabolism: 25, 21
- Aminoacyl-tRNA biosynthesis: 24, 36
- Glycine, serine and threonine metabolism: 23, 25
- Amino sugar and nucleotide sugar metabolism: 23, 24
- Carbon fixation pathways in prokaryotes: 23, 44
- N-Glycan biosynthesis: 23, 20
- Glycerophospholipid metabolism: 23, 22
- Phenylalanine, tyrosine and tryptophan biosynthesis: 22, 17
- One carbon pool by folate: 22, 12
- Carbon fixation in photosynthetic organisms: 21, 35
- Citrate cycle (TCA cycle): 21, 28
- Glutathione metabolism: 21, 23
- Methane metabolism: 19, 45
- Inositol phosphate metabolism: 19, 16
- Reactions with no subsystem: 19, 28
- Steroid biosynthesis: 19, 8
- Valine, leucine and isoleucine biosynthesis: 19, 10
- Glyoxylate and dicarboxylate metabolism: 18, 21
- Pentose phosphate pathway: 17, 29
- Biosynthesis of unsaturated fatty acids: 17, 18
- Propanoate metabolism: 16, 14
- Lysine degradation: 14, 13
- Selenocompound metabolism: 14, 13
- Biotin metabolism: 14, 9
- Fructose and mannose metabolism: 13, 21
- Butanoate metabolism: 13, 23
- Ubiquinone and other terpenoid-quinone biosynthesis: 13, 12
- Various types of N-glycan biosynthesis: 13, 12
- Glycerolipid metabolism: 13, 15
- Sphingolipid metabolism: 13, 8
- Pantothenate and CoA biosynthesis: 12, 12
- Histidine metabolism: 12, 10
- Carotenoid biosynthesis: 12, 8
- Starch and sucrose metabolism: 11, 13
- Sulfur metabolism: 11, 10
- Cyanoamino acid metabolism: 11, 12
- Nitrogen metabolism: 11, 12
- Ether lipid metabolism: 11, 7
- Lysine biosynthesis: 10, 7
- Galactose metabolism: 9, 9
- Tryptophan metabolism: 9, 10
- Phenylalanine metabolism: 9, 10
- Riboflavin metabolism: 9, 9
- Vitamin B6 metabolism: 9, 4
- Nicotinate and nicotinamide metabolism: 9, 8
- beta-Alanine metabolism: 8, 8
- alpha-Linolenic acid metabolism: 8, 3
- Glycosylphosphatidylinositol(GPI)-anchor biosynthesis: 7, 8
- Ascorbate and aldarate metabolism: 6, 6
- Caffeine metabolism: 6, 2
- Thiamine metabolism: 6, 7
- Pentose and glucuronate interconversions: 5, 5
- Streptomycin biosynthesis: 5, 7
- Arachidonic acid metabolism: 5, 6
- Synthesis and degradation of ketone bodies: 4, 4
- Isoquinoline alkaloid biosynthesis: 4, 6
- Taurine and hypotaurine metabolism: 4, 9
- Lipoic acid metabolism: 4, 4
- Steroid hormone biosynthesis: 4, 1
- Benzoate degradation: 3, 4
- D-Glutamine and D-glutamate metabolism: 3, 6
- Glucosinolate biosynthesis: 3, 3
- Betalain biosynthesis: 3, 2
- Styrene degradation: 3, 3
- Tropane, piperidine and pyridine alkaloid biosynthesis: 3, 6
- Glycosaminoglycan degradation: 3, 2
- Linoleic acid metabolism: 2, 2
- Glycosphingolipid biosynthesis - ganglio series: 2, 1
- Sesquiterpenoid and triterpenoid biosynthesis: 2, 1
- Phosphonate and phosphinate metabolism: 2, 3
- Chloroalkane and chloroalkene degradation: 2, 1
- Caprolactam degradation: 2, 3
- Retinol metabolism: 2, 1
- Geraniol degradation: 2, 2
- Aminobenzoate degradation: 1, 2
- Insect hormone biosynthesis: 1, 1
- Novobiocin biosynthesis: 1, 5
- Atrazine degradation: 1, 1
- C5-Branched dibasic acid metabolism: 1, 1
- Tetracycline biosynthesis: 1, 2
- Aflatoxin biosynthesis: 1, 2
- Zeatin biosynthesis: 1, 1
- Glycosaminoglycan biosynthesis - heparan sulfate / heparin: 1, 1
- Phenylpropanoid biosynthesis: 1, 2
- Butirosin and neomycin biosynthesis: 1, 1
- Biosynthesis of ansamycins: 1, 1

Biomass reaction BIOMASS_REACTION: glycine + L-tyrosine zwitterion + L-aspartate(1-) + L-lysinium(1+) + L-threonine zwitterion + L-isoleucine zwitterion + L-leucine zwitterion + L-valine zwitterion + L-argininium(1+) + L-asparagine zwitterion + glutamate(1-) + L-glutamine zwitterion + L-proline + L-histidine zwitterion + L-alanine zwitterion + L-serine + L-cysteine zwitterion + L-methionine zwitterion + L-phenylalanine + L-tryptophan zwitterion + AMP + GMP(3-) + CMP + UMP(2-) + dAMP + dGMP(2-) + dCMP(2-) + dTMP + glycogen + ATP => ADP + phosphate + biomass